One subsystem of EMBL GEMs Stenotrophomonas ginsengisoli DSM 24757, a genome-scale metabolic model of Stenotrophomonas ginsengisoli DSM 24757: 16 reactions and 31 genes.
The model file names no subsystems; reactions are grouped by the subsystem or pathway that their identifiers have in BiGG, VMH, KEGG or MetaCyc, so a group may be only a fragment of its pathway.

1. ATP synthase (four protons for one ATP) (periplasm), EC 3.6.3.14
   ADP [cytosol] + Phosphate [cytosol] + 4 H+ [periplasm] => ATP [cytosol] + 3 H+ [cytosol] + H2O [cytosol]
   Genes: WP_057637098.1 and WP_057637099.1 and WP_057637100.1 and WP_057637101.1 and WP_057637102.1 and WP_057637103.1 and WP_057637104.1 and WP_057637105.1

2. Cytochrome oxidase bd (ubiquinol-8: 2 protons)
   2 H+ [cytosol] + 0.5 O2 [cytosol] + Ubiquinol-8 [cytosol] => H2O [cytosol] + Ubiquinone-8 [cytosol] + 2 H+ [extracellular space]
   Genes: WP_057637310.1 and WP_057637311.1

3. Cytochrome oxidase bd (ubiquinol-8: 2 protons) (periplasm)
   2 H+ [cytosol] + 0.5 O2 [cytosol] + Ubiquinol-8 [cytosol] => H2O [cytosol] + Ubiquinone-8 [cytosol] + 2 H+ [periplasm]
   Genes: WP_057637310.1 and WP_057637311.1

4. Cytochrome oxidase bo3 (ubiquinol-8: 2.5 protons)
   2.5 H+ [cytosol] + 0.5 O2 [cytosol] + Ubiquinol-8 [cytosol] => H2O [cytosol] + Ubiquinone-8 [cytosol] + 2.5 H+ [extracellular space]
   Genes: WP_057638895.1 and WP_057638896.1 and WP_057638897.1 and WP_057638898.1

5. Cytochrome oxidase bo3 (ubiquinol-8: 4 protons) (periplasm)
   4 H+ [cytosol] + 0.5 O2 [cytosol] + Ubiquinol-8 [cytosol] => H2O [cytosol] + Ubiquinone-8 [cytosol] + 4 H+ [periplasm]
   Genes: WP_057638895.1 and WP_057638896.1 and WP_057638897.1 and WP_057638898.1

6. Glucose dehydrogenase (ubiquinone-8 as acceptor)
   Ubiquinone-8 [cytosol] + D-Glucose [extracellular space] + H2O [extracellular space] => Ubiquinol-8 [cytosol] + D-Gluconate [extracellular space] + H+ [extracellular space]
   Genes: WP_057638540.1

7. Glucose dehydrogenase (ubiquinone-8 as acceptor) (periplasm)
   Ubiquinone-8 [cytosol] + D-Glucose [periplasm] + H2O [periplasm] => Ubiquinol-8 [cytosol] + D-Gluconate [periplasm] + H+ [periplasm]
   Genes: WP_057637004.1 or WP_057638540.1

8. NADH dehydrogenase (ubiquinone-8 )
   H+ + NADH + Ubiquinone-8 => NAD+ + Ubiquinol-8  (cytosol)
   Genes: WP_057637869.1

9. NADPH Quinone Reductase (Ubiquinone-8)
   H+ + NADPH + Ubiquinone-8 => NADP+ + Ubiquinol-8  (cytosol)
   Genes: WP_057638646.1

10. QRr
   H+ + NADPH + Ubiquinone => NADP+ + Ubiquinol  (cytosol)
   Genes: WP_057638646.1

11. Thioredoxin reductase (NADPH), EC 1.8.1.9
   H+ + NADPH + Oxidized thioredoxin => NADP+ + Reduced thioredoxin  (cytosol)
   Genes: WP_057636695.1 or WP_057636834.1 or WP_057637802.1 or WP_057637933.1 or (WP_057636695.1 and WP_057636935.1) or (WP_057636695.1 and WP_057637933.1)

12. CYO1b
   0.5 O2 + 2 Ferrocytochrome c C42H53FeN8O6S2 => H2O + 2 Ferricytochrome c  (cytosol)
   Genes: WP_057637019.1 and WP_057637020.1 and WP_057637021.1 and WP_083489675.1

13. CYO1 KT
   2 H+ [cytosol] + Ubiquinol-8 [cytosol] + 2 Ferricytochrome c [cytosol] => Ubiquinone-8 [cytosol] + 2 H+ [periplasm] + 2 Ferrocytochrome c C42H53FeN8O6S2 [cytosol]
   Genes: WP_057638233.1 and WP_057638234.1 and WP_057638235.1

14. Cytochrome oxidase bd (menaquinol-8: 2 protons) (periplasm)
   2 H+ [cytosol] + Menaquinol 8 [cytosol] + 0.5 O2 [cytosol] => H2O [cytosol] + Menaquinone 8 [cytosol] + 2 H+ [periplasm]
   Genes: WP_057637310.1 and WP_057637311.1

15. NADH dehydrogenase (menaquinone-8 & 0 protons)
   H+ + Menaquinone 8 + NADH => Menaquinol 8 + NAD+  (cytosol)
   Genes: WP_057637815.1

16. NADPH Quinone Reductase (Menaquinone-8)
   H+ + Menaquinone 8 + NADPH => Menaquinol 8 + NADP+  (cytosol)
   Genes: WP_057637815.1

Subsystem: Oxidative Phosphorylation